# Predicted complex FKRP-NRAS-RAB21-SERINC2
Organism: Homo sapiens
Complex Portal accession: CPX-25019

Components:
NRAS (GTPase NRas, UniProt P01111)
SERINC2 (Serine incorporator 2, UniProt Q96SA4)
FKRP (Ribitol 5-phosphate transferase FKRP, UniProt Q9H9S5)
RAB21 (Ras-related protein Rab-21, UniProt Q9UL25)

hu.MAP: huMAP3_01392.1
Evidence: machine learning method evidence used in automatic assertion (ECO:0008004)